Organism: Chromobacterium violaceum ATCC 12472. Proteins placed by automatic annotation (unreviewed entries).

Other members. Genes: cobA1 (CV_1569, Q7NXQ7)

Pathway: siroheme biosynthesis (porphyrin-containing compound metabolism) in Chromobacterium violaceum ATCC 12472.
